# Dioxin degradation - Ectopseudomonas oleovorans
KEGG pathway ppse00621
Organism: Ectopseudomonas oleovorans (Prokaryotes > Bacteria > other Gammaproteobacteria > Ectopseudomonas)
Derived from the reference map by orthology, which does not show that the pathway is active here.
Class: Metabolism > Xenobiotics biodegradation and metabolism

Dioxins and dioxin-like compounds, including PCDDs, PCDFs and PCBs, are persistent organic pollutants (POPs) that are resistant to environmental degradation. However, POPs can be degraded by certain microorganisms with acquisition of a novel set of enzymes, such as biphenyl degradation by Paraburkholderia xenovorans LB400 involving four novel enzymes encoded in operon-like structures. DDT, another POP, and carbazol are also known to be degraded in similar pathways.

Reactions:
  2-Hydroxy-2,4-pentadienoate => 4-Hydroxy-2-oxopentanoate. 2-Hydroxy-2,4-pentadienoate + H2O <=> 4-Hydroxy-2-oxopentanoate (R02601, EC 4.2.1.80). Catalysed by 2-oxopent-4-enoate/cis-2-oxohex-4-enoate hydratase: nahL (BN5_3620).
  4-Hydroxy-2-oxopentanoate => Pyruvate + Acetaldehyde. Acetaldehyde + Pyruvate <=> 4-Hydroxy-2-oxopentanoate (R00750, EC 4.1.3.39). Catalysed by 4-hydroxy 2-oxovalerate aldolase: BN5_1694, BN5_3618.
  Acetaldehyde => Acetyl-CoA. Acetaldehyde + CoA + NAD+ <=> Acetyl-CoA + NADH + H+ (R00228, EC 1.2.1.10). Catalysed by acetaldehyde dehydrogenase: xylQ (BN5_3619).
  2-Hydroxymuconate <=> gamma-Oxalocrotonate (R03966, EC 5.3.2.6). Catalysed by 4-oxalocrotonate tautomerase: BN5_3616.
  gamma-Oxalocrotonate => 2-Hydroxy-2,4-pentadienoate. gamma-Oxalocrotonate <=> 2-Hydroxy-2,4-pentadienoate + CO2 (R02602, EC 4.1.1.77). Catalysed by 2-oxo-3-hexenedioate decarboxylase: nahK (BN5_3617).
